Siroheme biosynthesis in Circinella minor

Class: Porphyrin-containing compound metabolism. Proteins placed by automatic annotation (unreviewed entries).

Sub-pathway: precorrin-2 from uroporphyrinogen III
Step 1 of 1: uroporphyrinogen-III C-methyltransferase (EC 2.1.1.107); precorrin-2 dehydrogenase (EC 1.3.1.76). Genes: INT45_003626 (A0A8H7VKZ1)
  uroporphyrinogen III + 2 S-adenosyl-L-methionine = precorrin-2 + 2 S-adenosyl-L-homocysteine + H(+) [RHEA:32459]
  precorrin-2 + NAD(+) = sirohydrochlorin + NADH + 2 H(+) [RHEA:15613]

Sub-pathway: sirohydrochlorin from precorrin-2
Step 1 of 1: precorrin-2 dehydrogenase (EC 1.3.1.76). Genes: INT45_003228 (A0A8H7SBK4)
  precorrin-2 + NAD(+) = sirohydrochlorin + NADH + 2 H(+) [RHEA:15613]
